Coenzyme metabolism > molybdenum cofactor biosynthesis > molybdopterin biosynthesis > molybdopterin synthase complex > sulfur carrier component CNX7
Arabidopsis thaliana, MapMan bin assignment (MapMan store resource 532)

Identifier: 7.1.2.2.2
Parent bin: Coenzyme metabolism > molybdenum cofactor biosynthesis > molybdopterin biosynthesis > molybdopterin synthase complex

Genes assigned to this bin (1):
- CNX7 (co-factor for nitrate, reductase and xanthine dehydrogenase 7)
